Pathway: Folate biosynthesis - Lachancea thermotolerans
KEGG pathway lth00790
Organism: Lachancea thermotolerans (Eukaryotes > Fungi > Ascomycetes > Saccharomycetes)
Genes are placed on KEGG's reference pathway by orthology. The organism may not use every step.
Class: Metabolism > Metabolism of cofactors and vitamins

Tetrahydrofolate biosynthesis, GTP => THF (module M00126, partly present)
Step 1: GTP => Formamidopyrimidine nucleoside triphosphate. GTP + H2O <=> Formamidopyrimidine nucleoside triphosphate (R00428, EC 3.5.4.16). Catalysed by GTP cyclohydrolase IA: KLTH0B09064g.
Step 2: Formamidopyrimidine nucleoside triphosphate => 2,5-Diaminopyrimidine nucleoside triphosphate. Formamidopyrimidine nucleoside triphosphate + H2O <=> 2,5-Diaminopyrimidine nucleoside triphosphate + Formate (R05046, EC 3.5.4.16). Catalysed by GTP cyclohydrolase IA: KLTH0B09064g.
Step 3: 2,5-Diaminopyrimidine nucleoside triphosphate <=> 2,5-Diamino-6-(5'-triphosphoryl-3',4'-trihydroxy-2'-oxopentyl)-amino-4-oxopyrimidine (R05048, EC 3.5.4.16). Catalysed by GTP cyclohydrolase IA: KLTH0B09064g.
Step 4: 2,5-Diamino-6-(5'-triphosphoryl-3',4'-trihydroxy-2'-oxopentyl)-amino-4-oxopyrimidine => 7,8-Dihydroneopterin 3'-triphosphate. 7,8-Dihydroneopterin 3'-triphosphate + H2O <=> 2,5-Diamino-6-(5'-triphosphoryl-3',4'-trihydroxy-2'-oxopentyl)-amino-4-oxopyrimidine (R04639, EC 3.5.4.16). Catalysed by GTP cyclohydrolase IA: KLTH0B09064g.
Step 5: 7,8-Dihydroneopterin 3'-triphosphate => Dihydroneopterin phosphate. Reaction R04638. No gene is listed for this step.
Step 6: Dihydroneopterin phosphate => 7,8-Dihydroneopterin. Reaction R04621. No gene is listed for this step.
  Alternative to steps 5-6: 7,8-Dihydroneopterin 3'-triphosphate => 7,8-Dihydroneopterin. 7,8-Dihydroneopterin 3'-triphosphate + 3 H2O <=> 7,8-Dihydroneopterin + 3 Orthophosphate (R04620, EC 3.1.3.1). Catalysed by alkaline phosphatase: KLTH0E11638g.
Step 7: 7,8-Dihydroneopterin => 6-(Hydroxymethyl)-7,8-dihydropterin. 7,8-Dihydroneopterin <=> Glycolaldehyde + 6-(Hydroxymethyl)-7,8-dihydropterin (R03504, EC 4.1.2.25). Catalysed by dihydroneopterin aldolase / 2-amino-4-hydroxy-6-hydroxymethyldihydropteridine diphosphokinase / dihydropteroate synthase: KLTH0F02882g.
Step 8: 6-(Hydroxymethyl)-7,8-dihydropterin => 6-Hydroxymethyl-7,8-dihydropterin diphosphate. ATP + 6-(Hydroxymethyl)-7,8-dihydropterin <=> AMP + 6-Hydroxymethyl-7,8-dihydropterin diphosphate (R03503, EC 2.7.6.3). Catalysed by dihydroneopterin aldolase / 2-amino-4-hydroxy-6-hydroxymethyldihydropteridine diphosphokinase / dihydropteroate synthase: KLTH0F02882g.
Step 9: From the product of step 7: 6-(Hydroxymethyl)-7,8-dihydropterin => Dihydropteroate. 6-(Hydroxymethyl)-7,8-dihydropterin + 4-Aminobenzoate <=> Dihydropteroate + H2O (R03066, EC 2.5.1.15). Catalysed by dihydroneopterin aldolase / 2-amino-4-hydroxy-6-hydroxymethyldihydropteridine diphosphokinase / dihydropteroate synthase: KLTH0F02882g.
Step 10: From the product of step 8: 6-Hydroxymethyl-7,8-dihydropterin diphosphate => Dihydropteroate. 6-Hydroxymethyl-7,8-dihydropterin diphosphate + 4-Aminobenzoate <=> Diphosphate + Dihydropteroate (R03067, EC 2.5.1.15). Catalysed by dihydroneopterin aldolase / 2-amino-4-hydroxy-6-hydroxymethyldihydropteridine diphosphokinase / dihydropteroate synthase: KLTH0F02882g.
Step 11: Dihydropteroate => Dihydrofolate. ATP + Dihydropteroate + L-Glutamate <=> ADP + Orthophosphate + Dihydrofolate (R02237, EC 6.3.2.12, 6.3.2.17). Catalysed by folylpolyglutamate synthase: KLTH0D11066g; dihydrofolate synthase: KLTH0D04664g.
Step 12: Dihydrofolate <=> Tetrahydrofolate. Tetrahydrofolate + NAD+ <=> Dihydrofolate + NADH + H+ (R00936, EC 1.5.1.3). Catalysed by dihydrofolate reductase: KLTH0D10802g. Alternatively: Tetrahydrofolate + NADP+ <=> Dihydrofolate + NADPH + H+ (R00939, EC 1.5.1.3). Catalysed by dihydrofolate reductase: KLTH0D10802g.

Further reactions
  GTP => 2,5-Diamino-6-(5-phospho-D-ribosylamino)pyrimidin-4(3H)-one. GTP + 4 H2O <=> Formate + 2,5-Diamino-6-(5-phospho-D-ribosylamino)pyrimidin-4(3H)-one + 2 Orthophosphate (R00425, EC 3.5.4.25). Catalysed by GTP cyclohydrolase II: KLTH0E14542g.
  Dihydrofolate <=> Folate. Dihydrofolate + NAD+ <=> Folate + NADH + H+ (R02235, EC 1.5.1.3). Catalysed by dihydrofolate reductase: KLTH0D10802g.
  Folate => Tetrahydrofolate. Tetrahydrofolate + 2 NAD+ <=> Folate + 2 NADH + 2 H+ (R00937, EC 1.5.1.3). Catalysed by dihydrofolate reductase: KLTH0D10802g.
  Tetrahydrofolate <=> THF-L-glutamate. ATP + Tetrahydrofolate + L-Glutamate <=> ADP + Orthophosphate + THF-L-glutamate (R00942, EC 6.3.2.17). Catalysed by folylpolyglutamate synthase: KLTH0D11066g.
  Folate => Tetrahydrofolate. Tetrahydrofolate + 2 NADP+ <=> Folate + 2 NADPH + 2 H+ (R00940, EC 1.5.1.3). Catalysed by dihydrofolate reductase: KLTH0D10802g.
  Dihydrofolate <=> Folate. Dihydrofolate + NADP+ <=> Folate + NADPH + H+ (R02236, EC 1.5.1.3). Catalysed by dihydrofolate reductase: KLTH0D10802g.
  4a-Hydroxytetrahydrobiopterin => Dihydrobiopterin. 4a-Hydroxytetrahydrobiopterin <=> Dihydrobiopterin + H2O (R04734, EC 4.2.1.96). Catalysed by 4a-hydroxytetrahydrobiopterin dehydratase: KLTH0D07480g.
  7,8-Dihydrobiopterin => Tetrahydrobiopterin. Tetrahydrobiopterin + NADP+ <=> 7,8-Dihydrobiopterin + NADPH + H+ (R11765, EC 1.5.1.3). Catalysed by dihydrofolate reductase: KLTH0D10802g.
  Chorismate => 4-Amino-4-deoxychorismate. Chorismate + L-Glutamine <=> 4-Amino-4-deoxychorismate + L-Glutamate (R01716, EC 2.6.1.85). Catalysed by para-aminobenzoate synthetase: KLTH0A06842g.
  4-Amino-4-deoxychorismate => 4-Aminobenzoate. 4-Amino-4-deoxychorismate <=> 4-Aminobenzoate + Pyruvate (R05553, EC 4.1.3.38). Catalysed by 4-amino-4-deoxychorismate lyase: KLTH0B08932g.
  THF-polyglutamate <=> THF-polyglutamate. ATP + THF-polyglutamate(n) + L-Glutamate <=> ADP + Orthophosphate + THF-polyglutamate(n+1) (R04241, EC 6.3.2.17). Catalysed by folylpolyglutamate synthase: KLTH0D11066g.
